A KEGG organism pathway
Organism: Nitrosomonas communis (Prokaryotes > Bacteria > Betaproteobacteria > Nitrosomonas)
Genes are placed on KEGG's reference pathway by orthology. The organism may not use every step.

Reaction sequence 1 (genes listed for only part of it)
Step 1: Palmitoyl-CoA => trans-Hexadec-2-enoyl-CoA. Palmitoyl-CoA + FAD <=> trans-Hexadec-2-enoyl-CoA + FADH2 (R01279, EC 1.3.8.7, 1.3.99.-). Catalysed by acyl-CoA dehydrogenase: AAW31_03660; acyl-CoA dehydrogenase: fadE (AAW31_03920).
Step 2: trans-Hexadec-2-enoyl-CoA <=> (S)-3-Hydroxyhexadecanoyl-CoA. Reaction R04738. No gene is listed for this step.
Step 3: (S)-3-Hydroxyhexadecanoyl-CoA <=> 3-Oxopalmitoyl-CoA. (S)-3-Hydroxyhexadecanoyl-CoA + NAD+ <=> 3-Oxopalmitoyl-CoA + NADH + H+ (R04737, EC 1.1.1.35). Catalysed by 3-hydroxyacyl-CoA dehydrogenase: AAW31_14950.
Step 4: 3-Oxopalmitoyl-CoA <=> Tetradecanoyl-CoA + Acetyl-CoA. Tetradecanoyl-CoA + Acetyl-CoA <=> CoA + 3-Oxopalmitoyl-CoA (R03991, EC 2.3.1.16). Catalysed by acetyl-CoA acyltransferase: AAW31_14955.
Step 5: Tetradecanoyl-CoA => trans-Tetradec-2-enoyl-CoA. Tetradecanoyl-CoA + FAD <=> trans-Tetradec-2-enoyl-CoA + FADH2 (R03990, EC 1.3.8.7, 1.3.99.-). Catalysed by acyl-CoA dehydrogenase: AAW31_03660; acyl-CoA dehydrogenase: fadE.
Step 6: trans-Tetradec-2-enoyl-CoA <=> (S)-3-Hydroxytetradecanoyl-CoA. Reaction R04740. No gene is listed for this step.
Step 7: (S)-3-Hydroxytetradecanoyl-CoA <=> 3-Oxotetradecanoyl-CoA. (S)-3-Hydroxytetradecanoyl-CoA + NAD+ <=> 3-Oxotetradecanoyl-CoA + NADH (R04739, EC 1.1.1.35). Catalysed by 3-hydroxyacyl-CoA dehydrogenase: AAW31_14950.
Step 8: 3-Oxotetradecanoyl-CoA <=> Lauroyl-CoA + Acetyl-CoA. Lauroyl-CoA + Acetyl-CoA <=> CoA + 3-Oxotetradecanoyl-CoA (R03858, EC 2.3.1.16). Catalysed by acetyl-CoA acyltransferase: AAW31_14955.
Step 9: Lauroyl-CoA => 2-trans-Dodecenoyl-CoA. Lauroyl-CoA + FAD <=> 2-trans-Dodecenoyl-CoA + FADH2 (R03857, EC 1.3.8.7, 1.3.99.-). Catalysed by acyl-CoA dehydrogenase: AAW31_03660; acyl-CoA dehydrogenase: fadE.
Step 10: 2-trans-Dodecenoyl-CoA <=> (S)-3-Hydroxydodecanoyl-CoA. Reaction R04170. No gene is listed for this step.
Step 11: (S)-3-Hydroxydodecanoyl-CoA <=> 3-Oxododecanoyl-CoA. (S)-3-Hydroxydodecanoyl-CoA + NAD+ <=> 3-Oxododecanoyl-CoA + NADH + H+ (R04741, EC 1.1.1.35). Catalysed by 3-hydroxyacyl-CoA dehydrogenase: AAW31_14950.
Step 12: 3-Oxododecanoyl-CoA <=> Decanoyl-CoA + Acetyl-CoA. Decanoyl-CoA + Acetyl-CoA <=> CoA + 3-Oxododecanoyl-CoA (R04742, EC 2.3.1.16). Catalysed by acetyl-CoA acyltransferase: AAW31_14955.
Step 13: Decanoyl-CoA => trans-Dec-2-enoyl-CoA. Decanoyl-CoA + FAD <=> trans-Dec-2-enoyl-CoA + FADH2 (R04754, EC 1.3.8.7, 1.3.99.-). Catalysed by acyl-CoA dehydrogenase: AAW31_03660; acyl-CoA dehydrogenase: fadE.
Step 14: trans-Dec-2-enoyl-CoA <=> (S)-Hydroxydecanoyl-CoA. Reaction R04744. No gene is listed for this step.
Step 15: (S)-Hydroxydecanoyl-CoA <=> 3-Oxodecanoyl-CoA. (S)-Hydroxydecanoyl-CoA + NAD+ <=> 3-Oxodecanoyl-CoA + NADH + H+ (R04743, EC 1.1.1.35). Catalysed by 3-hydroxyacyl-CoA dehydrogenase: AAW31_14950.
Step 16: 3-Oxodecanoyl-CoA <=> Octanoyl-CoA + Acetyl-CoA. Octanoyl-CoA + Acetyl-CoA <=> CoA + 3-Oxodecanoyl-CoA (R03778, EC 2.3.1.16). Catalysed by acetyl-CoA acyltransferase: AAW31_14955.
Step 17: Octanoyl-CoA => trans-Oct-2-enoyl-CoA. Octanoyl-CoA + FAD <=> trans-Oct-2-enoyl-CoA + FADH2 (R03777, EC 1.3.8.7, 1.3.99.-). Catalysed by acyl-CoA dehydrogenase: AAW31_03660; acyl-CoA dehydrogenase: fadE.
Step 18: trans-Oct-2-enoyl-CoA <=> (S)-3-Hydroxyoctanoyl-CoA. Reaction R04746. No gene is listed for this step.
Step 19: (S)-3-Hydroxyoctanoyl-CoA <=> 3-Oxooctanoyl-CoA. (S)-3-Hydroxyoctanoyl-CoA + NAD+ <=> 3-Oxooctanoyl-CoA + NADH + H+ (R04745, EC 1.1.1.35). Catalysed by 3-hydroxyacyl-CoA dehydrogenase: AAW31_14950.
Step 20: 3-Oxooctanoyl-CoA <=> Hexanoyl-CoA + Acetyl-CoA. Hexanoyl-CoA + Acetyl-CoA <=> CoA + 3-Oxooctanoyl-CoA (R04747, EC 2.3.1.16). Catalysed by acetyl-CoA acyltransferase: AAW31_14955.
Step 21: Hexanoyl-CoA => trans-Hex-2-enoyl-CoA. Hexanoyl-CoA + FAD <=> trans-Hex-2-enoyl-CoA + FADH2 (R04751, EC 1.3.8.7, 1.3.99.-). Catalysed by acyl-CoA dehydrogenase: AAW31_03660; acyl-CoA dehydrogenase: fadE.
Step 22: trans-Hex-2-enoyl-CoA <=> (S)-Hydroxyhexanoyl-CoA. Reaction R04749. No gene is listed for this step.
Step 23: (S)-Hydroxyhexanoyl-CoA <=> 3-Oxohexanoyl-CoA. (S)-Hydroxyhexanoyl-CoA + NAD+ <=> 3-Oxohexanoyl-CoA + NADH + H+ (R04748, EC 1.1.1.35). Catalysed by 3-hydroxyacyl-CoA dehydrogenase: AAW31_14950.
Step 24: 3-Oxohexanoyl-CoA <=> Butanoyl-CoA + Acetyl-CoA. Acetyl-CoA + Butanoyl-CoA <=> CoA + 3-Oxohexanoyl-CoA (R01177, EC 2.3.1.16, 2.3.1.9). Catalysed by acetyl-CoA C-acetyltransferase: AAW31_08480; acetyl-CoA acyltransferase: AAW31_14955.
Step 25: Butanoyl-CoA => Crotonoyl-CoA. Butanoyl-CoA + FAD <=> FADH2 + Crotonoyl-CoA (R01175, EC 1.3.8.7, 1.3.99.-). Catalysed by acyl-CoA dehydrogenase: AAW31_03660; acyl-CoA dehydrogenase: fadE.
Step 26: Crotonoyl-CoA <=> (S)-3-Hydroxybutanoyl-CoA. Reaction R03026. No gene is listed for this step.
Step 27: (S)-3-Hydroxybutanoyl-CoA <=> Acetoacetyl-CoA. (S)-3-Hydroxybutanoyl-CoA + NAD+ <=> Acetoacetyl-CoA + NADH + H+ (R01975, EC 1.1.1.35). Catalysed by 3-hydroxyacyl-CoA dehydrogenase: AAW31_14950.
Step 28: Acetoacetyl-CoA <=> Acetyl-CoA. 2 Acetyl-CoA <=> CoA + Acetoacetyl-CoA (R00238, EC 2.3.1.16, 2.3.1.9). Catalysed by acetyl-CoA C-acetyltransferase: AAW31_08480; acetyl-CoA acyltransferase: AAW31_14955.

Further reactions
Hexadecanoic acid <=> Palmitoyl-CoA. ATP + Hexadecanoic acid + CoA <=> AMP + Palmitoyl-CoA + Diphosphate (R01280, EC 6.2.1.3). Catalysed by long-chain-fatty-acid---CoA ligase: AAW31_03915.
Acyl-carrier protein + Long-chain fatty acid <=> Long-chain acyl-[acyl-carrier protein]. ATP + Long-chain fatty acid + Acyl-carrier protein <=> AMP + Diphosphate + Long-chain acyl-[acyl-carrier protein] (R01406, EC 6.2.1.20). Catalysed by acyl-[acyl-carrier-protein]-phospholipid O-acyltransferase / long-chain-fatty-acid--[acyl-carrier-protein] ligase: AAW31_00795.
Primary alcohol <=> Aldehyde. Primary alcohol + NAD+ <=> Aldehyde + NADH + H+ (R00623, EC 1.1.1.1). Catalysed by S-(hydroxymethyl)glutathione dehydrogenase / alcohol dehydrogenase: AAW31_04245, AAW31_13545.
Oxidized rubredoxin => Reduced rubredoxin. 2 Reduced rubredoxin + NAD+ + H+ <=> 2 Oxidized rubredoxin + NADH (R02000, EC 1.18.1.1). Catalysed by rubredoxin---NAD+ reductase: AAW31_15800.

The pathway described above: Fatty acid degradation - Nitrosomonas communis
KEGG pathway nco00071
Class: Metabolism > Lipid metabolism

Modules complete in this genome
beta-Oxidation, acyl-CoA synthesis (M00086)
